MapMan bin: Redox homeostasis > thiol-based redox regulation > peroxiredoxin activities > 1-Cys peroxiredoxin (1-CysPrx)
Species: Sorghum bicolor
Database: MapMan bin assignment (PLAZA 5.0)
Identifier: 10.4.2.3
Parent bin: Redox homeostasis > thiol-based redox regulation > peroxiredoxin activities

Genes assigned to this bin (1):
- LOC8073081 (1-Cys peroxiredoxin PER1)
